Organism: Prunus mume
Source: PlantRegMap
Method: promoter scan with the factor's binding motif, no further support

Genes with the motif in their promoter (418):
LOC103325268 LOC103327099 LOC103324794 LOC103320325 LOC103321607 LOC103321396 LOC103330739 LOC103340808 LOC103332163 LOC103325899 LOC103326789 LOC103329914 LOC103333083 LOC103335253 LOC103325056 LOC103330108 LOC103318887 LOC103341576 LOC103324771 LOC103331283 LOC103328250 LOC103331547 LOC103335269 LOC103325351 LOC103326366
LOC103339978 LOC103327811 LOC103336336 LOC103330510 LOC103333306 LOC107882068 LOC103340823 LOC103341391 LOC103340252 LOC103323432 LOC103331106 LOC103335481 LOC103336594 LOC103334437 LOC103338380 LOC103331616 LOC103325496 LOC103329369 LOC103342906 LOC107881744 LOC103323396 LOC103324256 LOC103328547 LOC103342638 LOC103339420
LOC103337729 LOC103324640 LOC103337111 LOC103330315 LOC103336233 LOC103342040 LOC107881002 LOC103324922 LOC103336940 LOC103322413 LOC103326871 LOC103337994 LOC107881572 LOC107881250 LOC103341573 LOC103329678 LOC103335160 LOC103324751 LOC103337210 LOC103325719 LOC103319648 LOC103326438 LOC103331162 LOC103323882 LOC103320609
LOC103339201 LOC107881577 LOC103338958 LOC103332032 LOC103327362 LOC103328826 LOC103338892 LOC103323809 LOC107881896 TRNAL-AAG LOC103322305 LOC103331065 LOC103340081 LOC103329407 LOC103321441 LOC103331621 LOC103338221 LOC103342582 LOC103330177 LOC103327168 LOC103333327 LOC103324715 LOC103344097 LOC103336332 LOC107881390
LOC103328345 LOC103337022 LOC103320747 LOC103334694 LOC103336697 LOC103337862 LOC103334135 LOC103344237 LOC103344009 LOC103337165 LOC103336354 LOC103329679 LOC107880068 LOC103336923 LOC107880484 LOC103328943 LOC103333935 LOC103335295 LOC103332612 LOC103321012 LOC103340490 LOC103334244 LOC103334630 LOC103334739 LOC103340902
LOC103338547 LOC103338554 LOC103321127 LOC103329351 TRNAG-CCC LOC103328028 LOC103336673 LOC103327555 LOC103319540 LOC103336271 LOC103343308 LOC103339316 LOC103337722 LOC103337961 LOC103323758 LOC103326499 LOC103336588 LOC103337345 LOC103338886 LOC103332979 LOC103321080 LOC103343154 LOC103324059 LOC103338744 LOC103321494
LOC103336111 LOC103334217 LOC103330218 LOC103336612 LOC103338720 LOC103318673 LOC107880318 LOC107882079 LOC103341388 LOC103336988 LOC103334294 LOC103340513 LOC103328759 LOC103341999 LOC103336926 LOC103321583 LOC103343381 LOC103328449 LOC103330954 LOC103322826 LOC103330102 LOC103328902 LOC103331728 LOC103328688 LOC103319051
LOC103324941 LOC103325981 LOC103334188 LOC103332359 LOC103339071 LOC103343243 LOC103337513 LOC103324308 LOC103343695 LOC103325319 LOC103341669 LOC103332606 LOC103319036 LOC103319152 LOC103341513 LOC103333895 LOC103341559 LOC103339744 LOC107881438 LOC107881871 LOC103343862 LOC103334631 LOC103340706 LOC103338514 LOC103340008
LOC103329505 LOC103334690 LOC103337819 LOC103323332 LOC103341414 LOC103323179 LOC103330852 LOC103343027 LOC103344144 LOC103327142 LOC103342723 LOC103342961 LOC103336744 LOC103326664 LOC103321487 LOC103329525 LOC103324489 LOC107882065 LOC103326198 LOC103327040 LOC103332073 LOC103331117 LOC103326195 LOC103336370 LOC103330362
LOC103336975 LOC107881678 LOC103330984 LOC103322724 LOC103331084 LOC103337219 LOC103330750 LOC103324700 LOC103344029 LOC103330238 LOC103335206 LOC103320649 LOC103333897 LOC103330291 LOC103335417 LOC103320706 LOC103330211 LOC103327485 LOC103324825 TRNAR-CCG LOC107880903 LOC103334245 LOC103335317 LOC103333299 LOC103321729
LOC103341480 LOC103321986 LOC103331021 LOC103319492 LOC103330691 LOC103338900 LOC103333950 LOC103333214 LOC103318875 LOC107881926 LOC103334228 LOC103326542 LOC103323478 LOC103327702 LOC103336451 LOC103330976 LOC103322007 LOC103330129 LOC103331631 LOC103344167 LOC103333745 LOC103336245 LOC103344128 LOC103330250 LOC107881855
LOC103320396 LOC103331104 LOC103325646 LOC103328630 LOC103337752 LOC103339384 LOC103334571 LOC107880882 LOC103339336 LOC103331857 LOC103343171 LOC103343370 LOC103341635 LOC107881017 LOC107881947 LOC103319625 LOC103323952 LOC103335294 LOC103327171 LOC103320866 LOC107881433 LOC103327872 LOC103343880 LOC103323243 LOC103328224
LOC103326022 LOC103341643 LOC103334068 LOC103329025 LOC103337082 LOC103318957 LOC103344483 LOC103332706 LOC103336322 LOC103333654 LOC103320358 LOC103343310 LOC107880515 LOC103342240 LOC103323889 LOC103321138 LOC103339835 LOC103336508 LOC103341328 LOC103319645 LOC103339888 LOC103325754 LOC103332287 LOC103319898 LOC103340271
LOC103342247 LOC103341646 LOC103328844 LOC103336429 LOC103335984 LOC103322722 LOC103342311 LOC103340080 LOC103327667 LOC103340541 LOC103344371 LOC103337278 LOC103333462 LOC103341895 LOC103342598 LOC103340015 LOC103328375 LOC103323533 LOC103322986 LOC103320604 LOC103342521 LOC103324641 LOC103336114 LOC103319840 LOC103343859
LOC103339799 LOC103322976 LOC103321133 LOC103342180 LOC103326909 LOC103336549 LOC103326433 LOC103337523 LOC103320952 LOC103337836 LOC103342557 LOC103326312 LOC107881688 LOC103326673 LOC103327789 LOC103321492 LOC103333285 LOC103331314 LOC103332809 LOC103334417 LOC103335337 LOC103320723 LOC103335358 LOC107881327 LOC103331810
LOC103341029 LOC103329729 LOC103342693 LOC103324261 LOC103323131 LOC103343261 LOC103337596 LOC103324188 LOC103342298 LOC103324009 LOC107880481 LOC103327849 LOC107880326 LOC103329223 LOC103331617 LOC103328370 LOC103331524 LOC103328386 LOC103338234 LOC107880072 LOC103337149 LOC103323341 LOC103333042 LOC103339842 LOC103327196
LOC103336378 LOC103343271 LOC103318607 LOC103342316 LOC103335853 LOC103321988 LOC103341686 LOC103342900 LOC103344147 LOC103335207 LOC103327313 LOC103340346 LOC107880695 LOC103341590 LOC103344134 LOC103342342 LOC103342474 LOC103319947

Regulon: LOC103332807 targets
